A KEGG organism pathway
Organism: Aetokthonos hydrillicola Thurmond2011 Thurmond2011 (Prokaryotes > Bacteria > Cyanobacteriota > Nostocales)
The steps and any description are KEGG's general ones. This genome's genes are matched to them by orthology.
Only part of this genome's gene assignments is listed here.

## Reactions
* N-Acetyl-L-glutamate 5-phosphate => N-Acetyl-L-glutamate 5-semialdehyde. N-Acetyl-L-glutamate 5-semialdehyde + Orthophosphate + NADP+ <=> N-Acetyl-L-glutamate 5-phosphate + NADPH + H+ (R03443, EC 1.2.1.38). Catalysed by N-acetyl-gamma-glutamyl-phosphate reductase: argC (G7B40_018145).
* Urea => Ammonia + HCO3-. Urea + 2 H2O <=> HCO3- + 2 Ammonia (R13420, EC 3.5.1.5). Catalysed by urease subunit alpha: ureC (G7B40_014585).

Name of this pathway: Arginine biosynthesis - Aetokthonos hydrillicola Thurmond2011 Thurmond2011
KEGG pathway ahyd00220
Class: Metabolism > Amino acid metabolism
